Methylglyoxal degradation in Marinobacter daqiaonensis

Class: Secondary metabolite metabolism. Proteins placed by automatic annotation (unreviewed entries).

Sub-pathway: (R)-lactate from methylglyoxal
Step 1 of 2: lactoylglutathione lyase (EC 4.4.1.5). Genes: SAMN05216203_1512 (A0A1I6HSZ8)
  (R)-S-lactoylglutathione = methylglyoxal + glutathione [RHEA:19069]
Step 2 of 2: hydroxyacylglutathione hydrolase (EC 3.1.2.6). Genes: gloB (SAMN05216203_0509, A0A1I6GV70)
  an S-(2-hydroxyacyl)glutathione + H2O = a 2-hydroxy carboxylate + glutathione + H(+) [RHEA:21864]

Not placed at a step:
Other members. Genes: SAMN05216203_1342 (A0A1I6HM28)
